EMBL GEMs Gramella portivictoriae DSM 23547: Aromatic Compounds Degradation, B Ketoadipate pathway
Organism: Gramella portivictoriae DSM 23547
4 reactions and 1 gene.
The model file names no subsystems; reactions are grouped by the subsystem or pathway that their identifiers have in BiGG, VMH, KEGG or MetaCyc, so a group may be only a fragment of its pathway.

1. 4 hydroxybenzoate NADPHoxygen oxidoreductase  3 hydroxylating (4HBHYOX), EC 1.14.13.33
   4-Hydroxybenzoate + H+ + NADPH + O2 => H2O + NADP+ + 3,4-Dihydroxybenzoate  (cytosol)

2. Protocatechuate 3 4 dioxygenase (PCADYOX), EC 1.13.11.3
   O2 + 3,4-Dihydroxybenzoate => 2 H+ + Cis,cis-Butadiene-1,2,4-tricarboxylate  (cytosol)

3. MUCCY kt (MUCCY_kt), EC 5.5.1.2
   H+ + Cis,cis-Butadiene-1,2,4-tricarboxylate => 4-Carboxymuconolactone  (cytosol)

4. 3-oxoadipate enol-lactone hydrolase (OXOAEL), EC 3.1.1.24
   H2O + 5-Oxo-4,5-dihydrofuran-2-acetate => H+ + 3-Oxoadipate  (cytosol)
   Genes: WP_051201322.1